MapMan bin: Photosynthesis > calvin cycle > phosphoglycerate kinase
Species: Oropetium thomaeum
Database: MapMan bin assignment (PLAZA 5.0)
Identifier: 1.2.2
Parent bin: Photosynthesis > calvin cycle

Genes assigned to this bin (1):
- Ot_Chr5_gn36128
